Organism: Micromonospora robiginosa. Proteins placed by automatic annotation (unreviewed entries).

Sub-pathway: L-ectoine from L-aspartate 4-semialdehyde
Step 3 of 3: ectoine synthase (EC 4.2.1.108). Genes: H1D33_25755 (A0A7L6B422)
  (2S)-4-acetamido-2-aminobutanoate = L-ectoine + H2O [RHEA:17281]

Pathway: ectoine biosynthesis (amine and polyamine biosynthesis) in Micromonospora robiginosa.
